# 25 > 4 > 2 > 1

Organism: Solanum tuberosum
Source: MapMan bin assignment (Mercator4 v7, UniTato)

25 > 4 > 2 > 1 > 2 (2):
- Soltu.DM.11G006260
- Soltu.DM.11G006250

25 > 4 > 2 > 1 > 1 (1):
- Soltu.DM.01G040240

Identifier: 25.4.2.1
Parent bin: 25 > 4 > 2
Child terms with annotated genes: 25 > 4 > 2 > 1 > 2 (2); 25 > 4 > 2 > 1 > 1 (1)
